Organism: Arachis ipaensis
Source: PlantRegMap
Method: promoter scan with the factor's binding motif, no further support

Genes with the motif in their promoter (548):
Araip.JA2RF, Araip.ZC61D, Araip.08T7S, Araip.10T26, Araip.HIL9C, Araip.5Q6A4, Araip.MM0L9, Araip.TGZ8I, Araip.MAC4S, Araip.5PS1F, Araip.48W9W, Araip.RQ5W2, Araip.7LV17, Araip.BTT15, Araip.8HH9R, Araip.KM3LH, Araip.40HWR, Araip.76LR9, Araip.4AX1W, Araip.ADC8R, Araip.0RH92, Araip.Y64WM, Araip.H0WP5, Araip.2E297, Araip.91PPR,
Araip.PA54D, Araip.SWW40, Araip.G8K2J, Araip.JHR3Y, Araip.P81AY, Araip.R5ZQI, Araip.G1WPG, Araip.LEP4V, Araip.IP1JD, Araip.JEU2G, Araip.11KLU, Araip.BSR48, Araip.JIJ0Q, Araip.PQA2W, Araip.8N0EQ, Araip.JB4W9, Araip.T557D, Araip.K9V18, Araip.43Q6Z, Araip.62RED, Araip.CKG9P, Araip.C82R5, Araip.59GXS, Araip.M2GWH, Araip.LQQ2K,
Araip.F1AUY, Araip.J49VC, Araip.4517V, Araip.XKK2K, Araip.JZV3C, Araip.LM83D, Araip.S2ZK1, Araip.RF2IV, Araip.NA763, Araip.M5GY6, Araip.53BQK, Araip.VK95C, Araip.16GVN, Araip.1QD6Q, Araip.1P21P, Araip.25JLZ, Araip.VRR30, Araip.W027Q, Araip.W2IF6, Araip.30N9D, Araip.857GN, Araip.MWB9H, Araip.KZ926, Araip.AP70G, Araip.02N4R,
Araip.0Y7II, Araip.X1KSJ, Araip.2S1IF, Araip.WT6N0, Araip.K44DW, Araip.HK5L7, Araip.IFZ9Y, Araip.J4HI2, Araip.FC4PB, Araip.A5J2J, Araip.M9LG8, Araip.T6PJ2, Araip.MB6H5, Araip.ZI03B, Araip.E607S, Araip.BL29K, Araip.FPH7X, Araip.TQS6B, Araip.YGD7F, Araip.97CRS, Araip.AWF0A, Araip.PGB0K, Araip.P85X8, Araip.7N0KQ, Araip.DI07C,
Araip.78IGG, Araip.UGA40, Araip.0IT49, Araip.GM6C7, Araip.556CL, Araip.S9T92, Araip.E9AXW, Araip.L30PN, Araip.0LA9D, Araip.79KSY, Araip.YR17W, Araip.Y7GW3, Araip.JGL74, Araip.Q2ES3, Araip.GS3JH, Araip.6J7QQ, Araip.4L730, Araip.C5145, Araip.40IJ1, Araip.2AL3W, Araip.VFJ4E, Araip.Y9B1F, Araip.ATJ43, Araip.WU3BD, Araip.1H4V2,
Araip.3KL67, Araip.67EXS, Araip.C7BXY, Araip.Z1EXY, Araip.VN40S, Araip.HWD4L, Araip.16K5I, Araip.Q8N00, Araip.J2U0J, Araip.PRX0Z, Araip.1KU0K, Araip.8U45C, Araip.J7WAX, Araip.H2Q6I, Araip.5E5Q0, Araip.E8PC6, Araip.40IAZ, Araip.9GB51, Araip.MZY1H, Araip.QP9AC, Araip.H1JME, Araip.BFG7M, Araip.T81XB, Araip.8195A, Araip.AQV0I,
Araip.72PKR, Araip.UBL5P, Araip.I0AXK, Araip.EJM5I, Araip.JI7AG, Araip.7LB5G, Araip.YX9DS, Araip.97MNU, Araip.W0C7D, Araip.4CP56, Araip.IR09T, Araip.DQK56, Araip.XY43S, Araip.59ZNY, Araip.Y71X3, Araip.GGL85, Araip.PZC5Y, Araip.2L964, Araip.3QU69, Araip.7K2A3, Araip.H9JE4, Araip.TVQ0H, Araip.J5CYY, Araip.J4FSI, Araip.98X0M,
Araip.K9XD7, Araip.45AJT, Araip.F66CA, Araip.MSS47, Araip.0CT43, Araip.A2UQA, Araip.G3RW4, Araip.Y68AR, Araip.JW9DM, Araip.3FK8B, Araip.VG1UA, Araip.6KD49, Araip.AS134, Araip.8J0WD, Araip.M91DZ, Araip.8A7Q3, Araip.NKJ54, Araip.T043C, Araip.Z2J38, Araip.ZXN9C, Araip.9F8HU, Araip.3FK0B, Araip.2JV09, Araip.IUQ5I, Araip.35416,
Araip.BKJ61, Araip.RNV93, Araip.Y8LGX, Araip.HG1E3, Araip.N68W5, Araip.VE8UD, Araip.PXX6F, Araip.S4FZM, Araip.XRY2X, Araip.SXQ7X, Araip.Q4HPA, Araip.H3JD3, Araip.97TWR, Araip.QP1Y7, Araip.NN141, Araip.7JX0P, Araip.S016J, Araip.A5C61, Araip.C42Y7, Araip.LSW71, Araip.7QN06, Araip.Q0TZK, Araip.71DTU, Araip.43Q56, Araip.YA7F6,
Araip.72JTP, Araip.TQF5F, Araip.1K8QB, Araip.I1M8C, Araip.KIK5J, Araip.JCW5H, Araip.7C64M, Araip.CI73X, Araip.SE3MC, Araip.8C32J, Araip.UCP4T, Araip.56UM3, Araip.US7PR, Araip.7J81A, Araip.Z5Q5J, Araip.LS809, Araip.31P9I, Araip.DJ0ES, Araip.1J5FW, Araip.Y8CYZ, Araip.T41P6, Araip.1YE5D, Araip.65S04, Araip.8S28S, Araip.FT3GV,
Araip.S9MFB, Araip.GK787, Araip.SCT8D, Araip.8QR0J, Araip.X70XP, Araip.4L5C7, Araip.BXJ56, Araip.M1CIY, Araip.9J0KP, Araip.QZ6Y2, Araip.177Y0, Araip.TK42Q, Araip.87HRF, Araip.2II6E, Araip.RNE4C, Araip.ZJW3N, Araip.18K24, Araip.RRG6P, Araip.3V0Z1, Araip.RP1HV, Araip.ZA3ZY, Araip.9DP5A, Araip.B7MSZ, Araip.KF1D0, Araip.7K0MP,
Araip.BXD2J, Araip.GIQ9Q, Araip.U70IH, Araip.A8M8V, Araip.Z9YCY, Araip.W7R5G, Araip.56C70, Araip.I42G5, Araip.CH327, Araip.JV5AX, Araip.A37SQ, Araip.41WUZ, Araip.E55M2, Araip.5GK91, Araip.IWQ35, Araip.T4DB2, Araip.X47BC, Araip.SHN44, Araip.77KY5, Araip.16GYW, Araip.LB5HI, Araip.DSQ3Q, Araip.Z6K8P, Araip.Z0NRH, Araip.EV275,
Araip.IH4BQ, Araip.849ER, Araip.H5FJR, Araip.DSD84, Araip.6HA0I, Araip.39GFX, Araip.X963A, Araip.KX6TX, Araip.ED028, Araip.BT70H, Araip.JXK8Q, Araip.PV3IG, Araip.MC6P3, Araip.7Z2QR, Araip.ML4Q2, Araip.3M218, Araip.71HA7, Araip.C1B56, Araip.6L91R, Araip.57L8E, Araip.LMH28, Araip.TL0AY, Araip.KKJ19, Araip.B0UDC, Araip.WB0AG,
Araip.58WXB, Araip.A6C28, Araip.MX9CS, Araip.7I2ZN, Araip.M1JS2, Araip.VP5X8, Araip.6L6ZR, Araip.E9VAY, Araip.EK6VJ, Araip.LUM54, Araip.201XS, Araip.76AK6, Araip.Z31DG, Araip.RZX4D, Araip.U6BJT, Araip.IY08X, Araip.Z2S9D, Araip.QIP2H, Araip.F1L08, Araip.B2CZH, Araip.L56JQ, Araip.54DK6, Araip.RL9T9, Araip.8LT3N, Araip.V1JSA,
Araip.79DZB, Araip.9H390, Araip.K2NTQ, Araip.069EJ, Araip.VZZ1B, Araip.J6PP8, Araip.FL7TD, Araip.YM46W, Araip.DRD2U, Araip.558WK, Araip.EKD5N, Araip.P8NLK, Araip.Q07GT, Araip.24LNF, Araip.LT671, Araip.8BQ65, Araip.K8B6Z, Araip.B2NDI, Araip.E4LGR, Araip.TXS4L, Araip.A17F6, Araip.W9EY0, Araip.6BX1R, Araip.D0X0K, Araip.131QT,
Araip.H1BX3, Araip.82B50, Araip.W38WZ, Araip.BCK9L, Araip.Y25J6, Araip.1NA1L, Araip.YR35J, Araip.ZI086, Araip.QA018, Araip.1Y2CP, Araip.MR2TJ, Araip.D0W13, Araip.Z1VRT, Araip.678KV, Araip.88UBN, Araip.D4SZE, Araip.CU03Q, Araip.QTG12, Araip.P5MFH, Araip.LVE4W, Araip.69G2C, Araip.C57WH, Araip.98SU9, Araip.N0KBQ, Araip.I1C79,
Araip.M12JI, Araip.2X33S, Araip.5BD6C, Araip.Q5YJ3, Araip.3YC5L, Araip.KHT5L, Araip.6S4IL, Araip.3AC26, Araip.D7U08, Araip.XVM4V, Araip.WW90A, Araip.483YA, Araip.AD77B, Araip.J3ZJD, Araip.VI2BV, Araip.0XT2W, Araip.FSP6P, Araip.N10LP, Araip.52T6Q, Araip.WRI31, Araip.R66IE, Araip.2A5U1, Araip.E3KH9, Araip.0G3VW, Araip.Z142E,
Araip.6S98A, Araip.U2LRD, Araip.VM0ZL, Araip.SAK34, Araip.A4TM6, Araip.FG5GV, Araip.T1VBD, Araip.A1ZFD, Araip.VCC0R, Araip.1V69P, Araip.R4F7W, Araip.2HK29, Araip.5K3MR, Araip.YJI31, Araip.K6JM6, Araip.PM65M, Araip.4C0FP, Araip.BNK4F, Araip.I0NS8, Araip.YHU92, Araip.G8BKX, Araip.0PG40, Araip.9QV6N, Araip.0TC7T, Araip.ETJ1F,
Araip.I7NVN, Araip.1QC5L, Araip.5MF2V, Araip.HU375, Araip.3B9Y6, Araip.R2PBK, Araip.P4Q9N, Araip.P91HW, Araip.Y5IG4, Araip.V2GHQ, Araip.E242X, Araip.T17TA, Araip.HTU0A, Araip.DF76F, Araip.VJ47E, Araip.FTC1S, Araip.HKJ1U, Araip.5S7ST, Araip.Y6P1X, Araip.EXG4L, Araip.N630L, Araip.I11RB, Araip.T5Z6Z, Araip.LK7AJ, Araip.04ZCL,
Araip.GT9V5, Araip.I1474, Araip.HWG6B, Araip.8Z9LN, Araip.321LX, Araip.BXG5M, Araip.RJL38, Araip.H119Z, Araip.MH3Z9, Araip.3BB99, Araip.PVV4Q, Araip.I1QLT, Araip.MJ4KR, Araip.K9PWP, Araip.UKJ3T, Araip.USZ9P, Araip.P8N0C, Araip.XE0TG, Araip.ZDM6B, Araip.GFX74, Araip.JH7RV, Araip.GZF1H, Araip.L2HMX, Araip.F192Z, Araip.06TYZ,
Araip.6Y4LC, Araip.47CG9, Araip.63JUG, Araip.M7RY3, Araip.6I2X7, Araip.02ADD, Araip.FN3VJ, Araip.326CQ, Araip.J7LWY, Araip.2B1MH, Araip.17N8L, Araip.GC110, Araip.GJB4V, Araip.VW11I, Araip.V4E0F, Araip.116MM, Araip.R3ZHD, Araip.176AR, Araip.KJ5N4, Araip.EY5S9, Araip.AB6K1, Araip.79CHH, Araip.FX9E5, Araip.HF6E7, Araip.LMJ06,
Araip.ZC7KD, Araip.I0RKL, Araip.EE8NF, Araip.8P06L, Araip.K70XB, Araip.1J5J5, Araip.S56UV, Araip.SSE7T, Araip.56CGY, Araip.CN6TJ, Araip.KZF9I, Araip.CS3DH, Araip.426A8, Araip.LKW41, Araip.8M10I, Araip.PG50R, Araip.G09EU, Araip.X3I39, Araip.V8B1U, Araip.G2XQ0, Araip.77S41, Araip.T58GE, Araip.E0NLC

Regulon: Araip.18QQE targets
